# Cell cycle organisation > mitosis and meiosis > sister chromatid separation > cohesin establishment > cohesin cofactor (WAPL)

Organism: Brassica rapa
Source: MapMan bin assignment (PLAZA 5.0)

Genes assigned to this bin (2):
- BraA06t23977Z
- BraA09t41812Z

Identifier: 13.3.4.3.1
Parent bin: Cell cycle organisation > mitosis and meiosis > sister chromatid separation > cohesin establishment
